Oxidative phosphorylation in Myceligenerans xiligouense

Class: Energy metabolism. Proteins placed by automatic annotation (unreviewed entries).

Member: cytochrome-c oxidase (EC 7.1.1.9). Genes: EDD34_1433 (A0A3N4YMY8)
  4 Fe(II)-[cytochrome c] + O2 + 8 H(+)(in) = 4 Fe(III)-[cytochrome c] + 2 H2O + 4 H(+)(out) [RHEA:11436]
